Bacterial secretion system - Paenibacillus algicola
KEGG pathway palo03070
Organism: Paenibacillus algicola (Prokaryotes > Bacteria > Bacilli > Paenibacillus)
Genes are placed on KEGG's reference pathway by orthology. The organism may not use every step.
Class: Environmental Information Processing > Membrane transport

[Genes]
- E6C60_3827: hypothetical protein [K02456]
- E6C60_1293: protein-export membrane protein SecD [K12257]
- E6C60_0276: preprotein translocase, SecG subunit [K03075]
- E6C60_3716: preprotein translocase subunit SecY [K03076]
- E6C60_1287: preprotein translocase, YajC subunit [K03210]
- E6C60_4206: membrane protein insertase, YidC/Oxa1 family [K03217]
- E6C60_3847: preprotein translocase, SecA subunit [K03070; EC 7.4.2.8]
- E6C60_2544: signal recognition particle-docking protein FtsY [K03110]
- E6C60_2541: signal recognition particle protein [K03106; EC 3.6.5.4]
- E6C60_0511: twin-arginine translocation protein, TatA/E family subunit [K03116]
- E6C60_2101: twin-arginine translocation protein, TatA/E family subunit [K03116]
- E6C60_3328: twin-arginine translocation protein, TatA/E family subunit [K03116]
- E6C60_0507: Sec-independent protein translocase subunit TatC [K03118]
- E6C60_2102: Sec-independent protein translocase, TatC subunit [K03118]
- E6C60_3327: Sec-independent protein translocase subunit TatC [K03118]
